Phosphatidylethanolamine biosynthesis in Gluconacetobacter johannae

Class: Phospholipid metabolism. Proteins placed by automatic annotation (unreviewed entries).

Sub-pathway: phosphatidylethanolamine from CDP-diacylglycerol
Step 2 of 2: phosphatidylserine decarboxylase (EC 4.1.1.65). Genes: psd (HLH21_14270, A0A7W4P4H8)
  a 1,2-diacyl-sn-glycero-3-phospho-L-serine + H(+) = a 1,2-diacyl-sn-glycero-3-phosphoethanolamine + CO2 [RHEA:20828]
